Pyruvate oxidation in Stanieria cyanosphaera PCC 7437

Genome GCF_000317575.1 (Cyanobacteriota); 4 of 10 orthologous groups present.

- AcoB, Pyruvate/2-oxoglutarate/acetoin dehydrogenase complex, dehydrogenase (E1) component, beta subunit (COG0022; EC 1.2.4.1): STA7437_RS02050 (WP_015191703.1, 657 aa), STA7437_RS04190 (WP_015192127.1, 327 aa)
- AceF, Pyruvate/2-oxoglutarate dehydrogenase complex, dihydrolipoamide acyltransferase (E2) component (COG0508; EC 2.3.1.12): STA7437_RS02045 (WP_015191702.1, 469 aa), STA7437_RS06190 (WP_245562078.1, 425 aa)
- AcoA, TPP-dependent pyruvate or acetoin dehydrogenase subunit alpha (COG1071; EC 1.2.4.1): STA7437_RS02050 (WP_015191703.1, 657 aa), STA7437_RS20535 (WP_245562057.1, 352 aa)
- PflD, Pyruvate-formate lyase (COG1882; EC 2.3.1.54): STA7437_RS01765 (WP_281169247.1, 762 aa)
Not found in this genome: PorA (COG0674), PorB (COG1013), PorG (COG1014), PorD (COG1144), AceE (COG2609), PDC1 (COG3961)
